Sphingolipid metabolism in Kockovaella imperatae

Class: Lipid metabolism. Proteins placed by automatic annotation (unreviewed entries).

Member: sphingolipid 4-desaturase (EC 1.14.19.17). Genes: BD324DRAFT_575224 (A0A1Y1UTW1)
  an N-acylsphinganine + 2 Fe(II)-[cytochrome b5] + O2 + 2 H(+) = an N-acylsphing-4-enine + 2 Fe(III)-[cytochrome b5] + 2 H2O [RHEA:46544]
Other members. Genes: BD324DRAFT_628806 (A0A1Y1UEL3), BD324DRAFT_613689 (A0A1Y1UTE4)
